AGORA2 Bacteroides fragilis ERR2221268: Heme synthesis
Organism: Bacteroides fragilis ERR2221268
4 reactions.

1. glutamate-1-semialdehyde aminotransferase (G1SAT), EC 5.4.3.8
   L-Glutamate 1-semialdehyde ⇌ 5-Amino-4-oxopentanoate  (cytosol)

2. Porphobilinogen Synthase (PPBNGS), EC 4.2.1.24
   2 5-Amino-4-oxopentanoate → 2 H2O + H+ + Porphobilinogen  (cytosol)

3. Hydroxymethylbilane Synthase (HMBS), EC 2.5.1.61, 4.3.1.8
   H2O + 4 Porphobilinogen → Hydroxymethylbilane + 4 Ammonium  (cytosol)

4. Uroporphyrinogen-Iii Synthase (UPP3S), EC 4.2.1.75
   Hydroxymethylbilane → H2O + Uroporphyrinogen III  (cytosol)